EMBL GEMs Bacteroides faecichinchillae JCM 17102: Transport, Inner Membrane
Organism: Bacteroides faecichinchillae JCM 17102
87 reactions and 21 genes.
The model file names no subsystems; reactions are grouped by the subsystem or pathway that their identifiers have in BiGG, VMH, KEGG or MetaCyc, so a group may be only a fragment of its pathway.

1. 1,2 diacylglycerol transport via flipping (periplasm to cytoplasm, n-C16:1)
   1,2-Diacyl-sn-glycerol (dihexadec-9-enoyl, n-C16:1) [periplasm] -> 1,2-Diacyl-sn-glycerol (dihexadec-9-enoyl, n-C16:1) [cytosol]

2. 1,2 diacylglycerol transport via flipping (periplasm to cytoplasm, n-C18:1)
   1,2-Diacyl-sn-glycerol (dioctadec-11-enoyl, n-C18:1) [periplasm] -> 1,2-Diacyl-sn-glycerol (dioctadec-11-enoyl, n-C18:1) [cytosol]

3. 1,4-alpha-D-glucan transport via ABC system (periplasm)
   ATP [cytosol] + H2O [cytosol] + 1,4-alpha-D-glucan [periplasm] -> 1,4-alpha-D-glucan [cytosol] + ADP [cytosol] + H+ [cytosol] + Phosphate [cytosol]

4. 2-Acyl-sn-glycero-3-phosphoethanolamine (n-C14:1) transporter via facilitated diffusion (periplasm)
   2-Acyl-sn-glycero-3-phosphoethanolamine (n-C14:1) [periplasm] -> 2-Acyl-sn-glycero-3-phosphoethanolamine (n-C14:1) [cytosol]

5. 2-Acyl-sn-glycero-3-phosphoglycerol (n-C12:0) transporter via facilitated diffusion (periplasm)
   2-Acyl-sn-glycero-3-phosphoglycerol (n-C12:0) [periplasm] -> 2-Acyl-sn-glycero-3-phosphoglycerol (n-C12:0) [cytosol]

6. 2-Acyl-sn-glycero-3-phosphoglycerol (n-C14:0) transporter via facilitated diffusion (periplasm)
   2-Acyl-sn-glycero-3-phosphoglycerol (n-C14:0) [periplasm] -> 2-Acyl-sn-glycero-3-phosphoglycerol (n-C14:0) [cytosol]

7. 2-Acyl-sn-glycero-3-phosphoglycerol (n-C14:1) transporter via facilitated diffusion (periplasm)
   2-Acyl-sn-glycero-3-phosphoglycerol (n-C14:1) [periplasm] -> 2-Acyl-sn-glycero-3-phosphoglycerol (n-C14:1) [cytosol]

8. 4 hydroxyphenylacetate transport in via proton symport periplasm
   H+ [periplasm] + 4-Hydroxyphenylacetate [periplasm] -> H+ [cytosol] + 4-Hydroxyphenylacetate [cytosol]
   Genes: WP_025074043.1

9. Acetate reversible transport via proton symport (periplasm)
   Acetate [periplasm] + H+ [periplasm] <-> Acetate [cytosol] + H+ [cytosol]

10. Adenosine transport in via proton symport (periplasm)
   Adenosine [periplasm] + H+ [periplasm] <-> Adenosine [cytosol] + H+ [cytosol]
   Genes: WP_025074341.1

11. Arginine/agmatine antiport (periplasm)
   Agmatine [cytosol] + L-Arginine [periplasm] <-> L-Arginine [cytosol] + Agmatine [periplasm]

12. L-asparagine reversible transport via proton symport (periplasm)
   L-Asparagine [periplasm] + H+ [periplasm] <-> L-Asparagine [cytosol] + H+ [cytosol]

13. L-asparate transport via proton symport (3 H) (periplasm)
   L-Aspartate [periplasm] + 3 H+ [periplasm] -> L-Aspartate [cytosol] + 3 H+ [cytosol]
   Genes: WP_025073626.1

14. Butyrate transport via proton symport, reversible (periplasm)
   Butyrate (n-C4:0) [periplasm] + H+ [periplasm] <-> Butyrate (n-C4:0) [cytosol] + H+ [cytosol]

15. CO2 transporter via diffusion (periplasm)
   CO2 [periplasm] <-> CO2 [cytosol]
   Genes: none (spontaneous)

16. L-cysteine export via facilitated transport
   L-Cysteine [cytosol] -> L-Cysteine [periplasm]
   Genes: WP_025075427.1

17. Cytidine transport in via proton symport (periplasm)
   Cytidine [periplasm] + H+ [periplasm] <-> Cytidine [cytosol] + H+ [cytosol]
   Genes: WP_025074341.1

18. Deoxyadenosine transport in via proton symport (periplasm)
   Deoxyadenosine [periplasm] + H+ [periplasm] -> Deoxyadenosine [cytosol] + H+ [cytosol]
   Genes: WP_025074341.1

19. D-alanine transport in via proton symport (periplasm)
   D-Alanine [periplasm] + H+ [periplasm] -> D-Alanine [cytosol] + H+ [cytosol]

20. D-arabinose transport via proton antiport (periplasm)
   H+ [periplasm] + D Arabinose [cytosol] -> H+ [cytosol] + D Arabinose [periplasm]
   Genes: WP_025075089.1

21. Deoxycytidine transport in via proton symport (periplasm)
   Deoxycytidine [periplasm] + H+ [periplasm] -> Deoxycytidine [cytosol] + H+ [cytosol]
   Genes: WP_025074341.1

22. Deoxyguanosine transport in via proton symport (periplasm)
   Deoxyguanosine [periplasm] + H+ [periplasm] -> Deoxyguanosine [cytosol] + H+ [cytosol]
   Genes: WP_025074341.1

23. Deoxyinosine transport in via proton symport (periplasm)
   Deoxyinosine [periplasm] + H+ [periplasm] -> Deoxyinosine [cytosol] + H+ [cytosol]
   Genes: WP_025074341.1

24. Deoxyuridine transport in via proton symport (periplasm)
   Deoxyuridine [periplasm] + H+ [periplasm] -> Deoxyuridine [cytosol] + H+ [cytosol]
   Genes: WP_025074341.1

25. Ethanol reversible transport via diffusion (periplasm)
   Ethanol [periplasm] <-> Ethanol [cytosol]
   Genes: none (spontaneous)

26. Fatty-acid--CoA ligase (isovalerate transport via vectoral Co-A coupling)
   ATP [cytosol] + CoA [cytosol] + H+ [periplasm] + 3-Methylbutanoic acid [periplasm] -> AMP [cytosol] + H+ [cytosol] + Diphosphate [cytosol] + Isovaleryl-CoA [cytosol]

27. Enterochelin transport2 via ABC system periplasm
   ATP [cytosol] + Enterochelin [cytosol] + H2O [cytosol] -> ADP [cytosol] + H+ [cytosol] + Phosphate [cytosol] + Enterochelin [periplasm]
   Genes: WP_025075482.1

28. L-fucose transport via proton symport (periplasm)
   L-Fucose [periplasm] + H+ [periplasm] <-> L-Fucose [cytosol] + H+ [cytosol]
   Genes: WP_025075102.1

29. Fumarate transport via proton symport (3 H) (periplasm)
   Fumarate [periplasm] + 3 H+ [periplasm] -> Fumarate [cytosol] + 3 H+ [cytosol]
   Genes: WP_025073626.1

30. Succinate:fumarate antiporter (periplasm)
   Succinate [cytosol] + Fumarate [periplasm] <-> Fumarate [cytosol] + Succinate [periplasm]
   Genes: WP_025073626.1

31. Succintate transport via proton symport (3 H) (periplasm)
   3 H+ [periplasm] + Succinate [periplasm] -> 3 H+ [cytosol] + Succinate [cytosol]
   Genes: WP_025073626.1

32. Sn-glycerol-3-phosphoglycerol transport via ABC system (periplasm)
   ATP [cytosol] + H2O [cytosol] + Glycerophosphoglycerol [periplasm] -> ADP [cytosol] + Glycerophosphoglycerol [cytosol] + H+ [cytosol] + Phosphate [cytosol]

33. L-galactonate transport via proton symport (periplasm)
   L-Galactonate [periplasm] + H+ [periplasm] -> L-Galactonate [cytosol] + H+ [cytosol]

34. D-galacturonate transport via proton symport, reversible (periplasm)
   D-Galacturonate [periplasm] + H+ [periplasm] <-> D-Galacturonate [cytosol] + H+ [cytosol]
   Genes: WP_081800209.1

35. D-glucuronate transport via proton symport, reversible (periplasm)
   D-Glucuronate [periplasm] + H+ [periplasm] <-> D-Glucuronate [cytosol] + H+ [cytosol]
   Genes: WP_081800209.1

36. 4-aminobutyrate/glutamate antiport (periplasm)
   4-Aminobutanoate [cytosol] + L-Glutamate [periplasm] <-> L-Glutamate [cytosol] + 4-Aminobutanoate [periplasm]
   Genes: WP_025075207.1

37. L-glutamate transport via proton symport, reversible (periplasm)
   L-Glutamate [periplasm] + H+ [periplasm] <-> L-Glutamate [cytosol] + H+ [cytosol]

38. Glycerol-3-phosphate : phosphate antiporter (periplasm)
   Phosphate [cytosol] + Glycerol 3-phosphate [periplasm] -> Glycerol 3-phosphate [cytosol] + Phosphate [periplasm]
   Genes: WP_025074083.1

39. Glycerol transport via channel (periplasm)
   Glycerol [cytosol] <-> Glycerol [periplasm]
   Genes: none (spontaneous)

40. Guanosine transport in via proton symport (periplasm)
   Guanosine [periplasm] + H+ [periplasm] -> Guanosine [cytosol] + H+ [cytosol]
   Genes: WP_025074341.1

41. H2O transport via diffusion (periplasm)
   H2O [periplasm] <-> H2O [cytosol]
   Genes: none (spontaneous)

42. Hydrogen transport diffusion (periplasm)
   H2 [periplasm] <-> H2 [cytosol]
   Genes: none (spontaneous)

43. Hexanoate transport via proton symport, reversible (periplasm)
   H+ [periplasm] + Hexanoate (n-C6:0) [periplasm] <-> H+ [cytosol] + Hexanoate (n-C6:0) [cytosol]

44. L-isoleucine reversible transport via proton symport (periplasm)
   H+ [periplasm] + L-Isoleucine [periplasm] <-> H+ [cytosol] + L-Isoleucine [cytosol]

45. Inosine transport in via proton symport (periplasm)
   H+ [periplasm] + Inosine [periplasm] <-> H+ [cytosol] + Inosine [cytosol]
   Genes: WP_025074341.1

46. KDO(2)-lipid IV A transport via ABC system (periplasm)
   ATP [cytosol] + H2O [cytosol] + KDO(2)-lipid IV(A) [cytosol] -> ADP [cytosol] + H+ [cytosol] + Phosphate [cytosol] + KDO(2)-lipid IV(A) [periplasm]
   Genes: WP_025073982.1 or WP_025074691.1

47. L-alanyl-D-glutamate transport in via proton symport (periplasm)
   L-alanine-D-glutamate [periplasm] + H+ [periplasm] -> L-alanine-D-glutamate [cytosol] + H+ [cytosol]
   Genes: WP_025075238.1 or WP_025075321.1

48. Malate transport via proton symport (3 H) (periplasm)
   3 H+ [periplasm] + L-Malate [periplasm] -> 3 H+ [cytosol] + L-Malate [cytosol]
   Genes: WP_025073626.1

49. Methanol reversible transport via diffusion (periplasm)
   Methanol [periplasm] <-> Methanol [cytosol]
   Genes: none (spontaneous)

50. Nickel transport out via antiport (periplasm)
   Nickel [cytosol] + H+ [periplasm] + Potassium [periplasm] -> H+ [cytosol] + Potassium [cytosol] + Nickel [periplasm]

51. Oxalate:Formate antiporter (periplasm)
   Formate [cytosol] + Oxalate [periplasm] <-> Oxalate [cytosol] + Formate [periplasm]

52. Phosphatidate transport via ABC system (n-C16:1, periplasm)
   ATP [cytosol] + H2O [cytosol] + 1,2-dihexadec-9-enoyl-sn-glycerol 3-phosphate [cytosol] -> ADP [cytosol] + H+ [cytosol] + Phosphate [cytosol] + 1,2-dihexadec-9-enoyl-sn-glycerol 3-phosphate [periplasm]
   Genes: WP_025073982.1 or WP_025074691.1

53. Phenylacetic acid transport via sodium symport MSF
   Sodium [periplasm] + Phenylacetic acid [periplasm] <-> Sodium [cytosol] + Phenylacetic acid [cytosol]

54. Phosphatidylethanolamine transport via ABC system (n-C12:0, periplasm)
   ATP [cytosol] + H2O [cytosol] + Phosphatidylethanolamine (didodecanoyl, n-C12:0) [cytosol] -> ADP [cytosol] + H+ [cytosol] + Phosphate [cytosol] + Phosphatidylethanolamine (didodecanoyl, n-C12:0) [periplasm]
   Genes: WP_025073493.1 or WP_025073982.1 or WP_025074691.1

55. Phosphatidylethanolamine transport via ABC system (n-C14:0, periplasm)
   ATP [cytosol] + H2O [cytosol] + Phosphatidylethanolamine (ditetradecanoyl, n-C14:0) [cytosol] -> ADP [cytosol] + H+ [cytosol] + Phosphate [cytosol] + Phosphatidylethanolamine (ditetradecanoyl, n-C14:0) [periplasm]
   Genes: WP_025073982.1 or WP_025074691.1

56. Phosphatidylethanolamine transport via ABC system (n-C14:1, periplasm)
   ATP [cytosol] + H2O [cytosol] + Phosphatidylethanolamine (ditetradec-7-enoyl, n-C14:1) [cytosol] -> ADP [cytosol] + H+ [cytosol] + Phosphate [cytosol] + Phosphatidylethanolamine (ditetradec-7-enoyl, n-C14:1) [periplasm]
   Genes: WP_025073982.1 or WP_025074691.1

57. Phosphatidylethanolamine transport via ABC system (n-C16:0, periplasm)
   ATP [cytosol] + H2O [cytosol] + Phosphatidylethanolamine (dihexadecanoyl, n-C16:0) [cytosol] -> ADP [cytosol] + H+ [cytosol] + Phosphate [cytosol] + Phosphatidylethanolamine (dihexadecanoyl, n-C16:0) [periplasm]
   Genes: WP_025073493.1 or WP_025073982.1 or WP_025074691.1

58. Phosphatidylethanolamine transport via ABC system (n-C16:1, periplasm)
   ATP [cytosol] + H2O [cytosol] + Phosphatidylethanolamine (dihexadec-9enoyl, n-C16:1) [cytosol] -> ADP [cytosol] + H+ [cytosol] + Phosphate [cytosol] + Phosphatidylethanolamine (dihexadec-9enoyl, n-C16:1) [periplasm]
   Genes: WP_025073493.1 or WP_025073982.1 or WP_025074691.1

59. Phosphatidylethanolamine transport via ABC system (n-C18:0, periplasm)
   ATP [cytosol] + H2O [cytosol] + Phosphatidylethanolamine (dioctadecanoyl, n-C18:0) [cytosol] -> ADP [cytosol] + H+ [cytosol] + Phosphate [cytosol] + Phosphatidylethanolamine (dioctadecanoyl, n-C18:0) [periplasm]
   Genes: WP_025073493.1 or WP_025073982.1 or WP_025074691.1

60. Phosphatidylethanolamine transport via ABC system (n-C18:1, periplasm)
   ATP [cytosol] + H2O [cytosol] + Phosphatidylethanolamine (dioctadec-11-enoyl, n-C18:1) [cytosol] -> ADP [cytosol] + H+ [cytosol] + Phosphate [cytosol] + Phosphatidylethanolamine (dioctadec-11-enoyl, n-C18:1) [periplasm]
   Genes: WP_025073493.1 or WP_025073982.1 or WP_025074691.1

61. Phosphatidylglycerol transport via ABC system (n-C12:0, periplasm)
   ATP [cytosol] + H2O [cytosol] + Phosphatidylglycerol (didodecanoyl, n-C12:0) [cytosol] -> ADP [cytosol] + H+ [cytosol] + Phosphate [cytosol] + Phosphatidylglycerol (didodecanoyl, n-C12:0) [periplasm]
   Genes: WP_025073982.1 or WP_025074691.1

62. Phosphatidylglycerol transport via ABC system (n-C14:0, periplasm)
   ATP [cytosol] + H2O [cytosol] + Phosphatidylglycerol (ditetradecanoyl, n-C14:0) [cytosol] -> ADP [cytosol] + H+ [cytosol] + Phosphate [cytosol] + Phosphatidylglycerol (ditetradecanoyl, n-C14:0) [periplasm]
   Genes: WP_025073982.1 or WP_025074691.1

63. Phosphatidylglycerol transport via ABC system (n-C14:1, periplasm)
   ATP [cytosol] + H2O [cytosol] + Phosphatidylglycerol (ditetradec-7-enoyl, n-C14:1) [cytosol] -> ADP [cytosol] + H+ [cytosol] + Phosphate [cytosol] + Phosphatidylglycerol (ditetradec-7-enoyl, n-C14:1) [periplasm]
   Genes: WP_025073982.1 or WP_025074691.1

64. Phosphatidylglycerol transport via ABC system (n-C16:0, periplasm)
   ATP [cytosol] + H2O [cytosol] + Phosphatidylglycerol (dihexadecanoyl, n-C16:0) [cytosol] -> ADP [cytosol] + H+ [cytosol] + Phosphate [cytosol] + Phosphatidylglycerol (dihexadecanoyl, n-C16:0) [periplasm]
   Genes: WP_025073982.1 or WP_025074691.1

65. Phosphatidylglycerol transport via ABC system (n-C16:1, periplasm)
   ATP [cytosol] + H2O [cytosol] + Phosphatidylglycerol (dihexadec-9-enoyl, n-C16:1) [cytosol] -> ADP [cytosol] + H+ [cytosol] + Phosphate [cytosol] + Phosphatidylglycerol (dihexadec-9-enoyl, n-C16:1) [periplasm]
   Genes: WP_025073982.1 or WP_025074691.1

66. Phosphatidylglycerol transport via ABC system (n-C18:0, periplasm)
   ATP [cytosol] + H2O [cytosol] + Phosphatidylglycerol (dioctadecanoyl, n-C18:0) [cytosol] -> ADP [cytosol] + H+ [cytosol] + Phosphate [cytosol] + Phosphatidylglycerol (dioctadecanoyl, n-C18:0) [periplasm]
   Genes: WP_025073982.1 or WP_025074691.1

67. Phosphatidylglycerol transport via ABC system (n-C18:1, periplasm)
   ATP [cytosol] + H2O [cytosol] + Phosphatidylglycerol (dioctadec-11-enoyl, n-C18:1) [cytosol] -> ADP [cytosol] + H+ [cytosol] + Phosphate [cytosol] + Phosphatidylglycerol (dioctadec-11-enoyl, n-C18:1) [periplasm]
   Genes: WP_025073982.1 or WP_025074691.1

68. Phosphatidylglycerophosphate transport via ABC system (n-C12:0, periplasm)
   ATP [cytosol] + H2O [cytosol] + Phosphatidylglycerophosphate (didodecanoyl, n-C12:0) [cytosol] -> ADP [cytosol] + H+ [cytosol] + Phosphate [cytosol] + Phosphatidylglycerophosphate (didodecanoyl, n-C12:0) [periplasm]
   Genes: WP_025073493.1 or WP_025073982.1 or WP_025074691.1

69. Phosphatidylglycerophosphate transport via ABC system (n-C14:0, periplasm)
   ATP [cytosol] + H2O [cytosol] + Phosphatidylglycerophosphate (ditetradecanoyl, n-C14:0) [cytosol] -> ADP [cytosol] + H+ [cytosol] + Phosphate [cytosol] + Phosphatidylglycerophosphate (ditetradecanoyl, n-C14:0) [periplasm]
   Genes: WP_025073982.1 or WP_025074691.1

70. Phosphatidylglycerophosphate transport via ABC system (n-C14:1, periplasm)
   ATP [cytosol] + H2O [cytosol] + Phosphatidylglycerophosphate (ditetradec-7-enoyl, n-C14:1) [cytosol] -> ADP [cytosol] + H+ [cytosol] + Phosphate [cytosol] + Phosphatidylglycerophosphate (ditetradec-7-enoyl, n-C14:1) [periplasm]
   Genes: WP_025073982.1 or WP_025074691.1

71. Phosphatidylglycerophosphate transport via ABC system (n-C16:0, periplasm)
   ATP [cytosol] + H2O [cytosol] + Phosphatidylglycerophosphate (dihexadecanoyl, n-C16:0) [cytosol] -> ADP [cytosol] + H+ [cytosol] + Phosphate [cytosol] + Phosphatidylglycerophosphate (dihexadecanoyl, n-C16:0) [periplasm]
   Genes: WP_025073493.1 or WP_025073982.1 or WP_025074691.1

72. Phosphatidylglycerophosphate transport via ABC system (n-C16:1, periplasm)
   ATP [cytosol] + H2O [cytosol] + Phosphatidylglycerophosphate (dihexadec-9-enoyl, n-C16:1) [cytosol] -> ADP [cytosol] + H+ [cytosol] + Phosphate [cytosol] + Phosphatidylglycerophosphate (dihexadec-9-enoyl, n-C16:1) [periplasm]
   Genes: WP_025073493.1 or WP_025073982.1 or WP_025074691.1

73. Phosphatidylglycerophosphate transport via ABC system (n-C18:0, periplasm)
   ATP [cytosol] + H2O [cytosol] + Phosphatidylglycerophosphate (dioctadecanoyl, n-C18:0) [cytosol] -> ADP [cytosol] + H+ [cytosol] + Phosphate [cytosol] + Phosphatidylglycerophosphate (dioctadecanoyl, n-C18:0) [periplasm]
   Genes: WP_025073493.1 or WP_025073982.1 or WP_025074691.1

74. Phosphatidylglycerophosphate transport via ABC system (n-C18:1, periplasm)
   ATP [cytosol] + H2O [cytosol] + Phosphatidylglycerophosphate (dioctadec-11-enoyl, n-C18:1) [cytosol] -> ADP [cytosol] + H+ [cytosol] + Phosphate [cytosol] + Phosphatidylglycerophosphate (dioctadec-11-enoyl, n-C18:1) [periplasm]
   Genes: WP_025073493.1 or WP_025073982.1 or WP_025074691.1

75. Phosphate transport in via three Na+ symporter (periplasm)
   3 Sodium [periplasm] + Phosphate [periplasm] -> 3 Sodium [cytosol] + Phosphate [cytosol]
   Genes: WP_025075223.1

76. Inorganic diphosphatase (one proton translocation) (periplasm), EC 3.6.1.1
   H2O [cytosol] + Diphosphate [cytosol] -> 2 Phosphate [cytosol] + H+ [periplasm]
   Genes: WP_025074713.1

77. H+/Propionate symporter (periplasm)
   H+ [periplasm] + Propionate (n-C3:0) [periplasm] -> H+ [cytosol] + Propionate (n-C3:0) [cytosol]

78. L-Prolinylglycine (Pro-Gly) transport via ABC system (periplasm)
   ATP [cytosol] + H2O [cytosol] + L-Prolinylglycine [periplasm] -> ADP [cytosol] + H+ [cytosol] + Phosphate [cytosol] + L-Prolinylglycine [cytosol]

79. Salmochelin S4 transport via ABC system periplasm
   ATP [cytosol] + H2O [cytosol] + Salmochelin-S4 [cytosol] -> ADP [cytosol] + H+ [cytosol] + Phosphate [cytosol] + Salmochelin-S4 [periplasm]
   Genes: WP_025075482.1

80. D-tartrate transport via proton symport (3 H) (periplasm)
   3 H+ [periplasm] + D-tartrate [periplasm] -> 3 H+ [cytosol] + D-tartrate [cytosol]
   Genes: WP_025073626.1

81. Thymidine transport in via proton symport (periplasm)
   H+ [periplasm] + Thymidine [periplasm] <-> H+ [cytosol] + Thymidine [cytosol]
   Genes: WP_025074341.1

82. UHBZ1t LPAREN pp RPAREN
   H+ [periplasm] + 4-Hydroxybenzoate [periplasm] <-> 4-Hydroxybenzoate [cytosol] + H+ [cytosol]
   Genes: WP_025074439.1

83. Uridine transport in via proton symport (periplasm)
   H+ [periplasm] + Uridine [periplasm] <-> H+ [cytosol] + Uridine [cytosol]
   Genes: WP_025074341.1

84. L-valine reversible transport via proton symport (periplasm)
   H+ [periplasm] + L-Valine [periplasm] <-> H+ [cytosol] + L-Valine [cytosol]

85. Xanthosine transport via proton symport (periplasm)
   H+ [periplasm] + Xanthosine [periplasm] <-> H+ [cytosol] + Xanthosine [cytosol]
   Genes: WP_025074341.1

86. Indole transport via proton symport, irreversible (periplasm)
   H+ [cytosol] + Indole [cytosol] -> H+ [periplasm] + Indole [periplasm]
   Genes: WP_025074605.1 or WP_025075834.1 or (WP_025074605.1 and WP_033886608.1)

87. Indole transport via proton symport, reversible (periplasm)
   H+ [periplasm] + Indole [periplasm] <-> H+ [cytosol] + Indole [cytosol]

Genes: WP_025074043.1, WP_025074341.1, WP_025073626.1, WP_025075427.1, WP_025075089.1, WP_025075482.1, WP_025075102.1, WP_081800209.1, WP_025075207.1, WP_025074083.1, WP_025074605.1, WP_025075834.1, WP_033886608.1, WP_025073982.1, WP_025074691.1, WP_025075238.1, WP_025075321.1, WP_025073493.1, WP_025075223.1, WP_025074713.1, WP_025074439.1